# DNA damage response > base excision repair (BER) > oxoguanine DNA glycosylase (OGG1)

Organism: Schrenkiella parvula
Source: MapMan bin assignment (PLAZA 5.0)

Genes assigned to this bin (1):
- Sp1g19270

Identifier: 14.5.2
Parent bin: DNA damage response > base excision repair (BER)
